# RNA biosynthesis > RNA polymerase III-dependent transcription > TFIIIc transcription factor complex

Organism: Triticum aestivum
Source: MapMan bin assignment (PLAZA 5.0)

RNA biosynthesis > RNA polymerase III-dependent transcription > TFIIIc transcription factor complex > component TFC1/Tau95 (2):
LOC123066744, LOC123182947

RNA biosynthesis > RNA polymerase III-dependent transcription > TFIIIc transcription factor complex > component TFC2/YY1 (5):
- LOC123127493 (zinc finger transcription factor YY1)
- LOC123179867 (zinc finger transcription factor YY1)
- LOC123144586 (zinc finger transcription factor YY1)
- LOC123103591 (zinc finger transcription factor YY1)
- LOC123185671 (zinc finger transcription factor YY1)

RNA biosynthesis > RNA polymerase III-dependent transcription > TFIIIc transcription factor complex > promotor-binding component TFC3 (7):
LOC123070026 LOC123127695 LOC123127812 LOC123137555 LOC123144895 LOC123148919 LOC123183308

RNA biosynthesis > RNA polymerase III-dependent transcription > TFIIIc transcription factor complex > component TFC4/Tau131 (3):
LOC123104989, LOC123113279, LOC123122792

RNA biosynthesis > RNA polymerase III-dependent transcription > TFIIIc transcription factor complex > component TFC7/Tau55 (6):
- LOC123046045 (general transcription factor 3C polypeptide 6)
- LOC123053926 (uncharacterized LOC123053926)
- LOC123072329 (general transcription factor 3C polypeptide 6)
- LOC123189820 (general transcription factor 3C polypeptide 6)
- TraesCS3A03G1096400
- TraesCS3D03G1029000

Identifier: 15.4.4
Parent bin: RNA biosynthesis > RNA polymerase III-dependent transcription
Child terms with annotated genes: RNA biosynthesis > RNA polymerase III-dependent transcription > TFIIIc transcription factor complex > component TFC1/Tau95 (2); RNA biosynthesis > RNA polymerase III-dependent transcription > TFIIIc transcription factor complex > component TFC2/YY1 (5); RNA biosynthesis > RNA polymerase III-dependent transcription > TFIIIc transcription factor complex > promotor-binding component TFC3 (7); RNA biosynthesis > RNA polymerase III-dependent transcription > TFIIIc transcription factor complex > component TFC4/Tau131 (3); RNA biosynthesis > RNA polymerase III-dependent transcription > TFIIIc transcription factor complex > component TFC7/Tau55 (6)
